Gluconeogenesis in Ferrithrix thermotolerans DSM 19514

Class: Carbohydrate biosynthesis. Proteins placed by automatic annotation (unreviewed entries).

Member: phosphoenolpyruvate carboxykinase (GTP) (EC 4.1.1.32). Genes: pckG (SAMN02745225_01468, A0A1M4VXL4)
  oxaloacetate + GTP = phosphoenolpyruvate + GDP + CO2 [RHEA:10388]
Member: transketolase (EC 2.2.1.1). Genes: SAMN02745225_00167 (A0A1M4SAE0)
  D-sedoheptulose 7-phosphate + D-glyceraldehyde 3-phosphate = aldehydo-D-ribose 5-phosphate + D-xylulose 5-phosphate [RHEA:10508]
Member: fructose-bisphosphatase (EC 3.1.3.11). Genes: SAMN02745225_02158 (A0A1M4XVW3)
  beta-D-fructose 1,6-bisphosphate + H2O = beta-D-fructose 6-phosphate + phosphate [RHEA:11064]
Member: triose-phosphate isomerase (EC 5.3.1.1). Genes: tpiA (SAMN02745225_00198, A0A1M4SC47)
  D-glyceraldehyde 3-phosphate = dihydroxyacetone phosphate [RHEA:18585]
Member: pyruvate carboxylase (EC 6.4.1.1). Genes: SAMN02745225_01746 (A0A1M4WQE9)
  hydrogencarbonate + pyruvate + ATP = oxaloacetate + ADP + phosphate + H(+) [RHEA:20844]
